# Secondary metabolism > terpenoids > carotenoid biosynthesis > carotenes > zeta-carotene isomerase (Z-ISO)

Organism: Cucumis sativus
Source: MapMan bin assignment (MapMan store resource 536)

Genes assigned to this bin (1):
- csav3_4g003370

Identifier: 9.1.6.1.3
Parent bin: Secondary metabolism > terpenoids > carotenoid biosynthesis > carotenes
